MapMan bin: RNA processing > RNA modification > mRNA methylation > N6-methyladenosine methylation reading
Species: Oryza alta
Database: MapMan bin assignment (PLAZA 5.0)
Identifier: 16.5.8.2
Parent bin: RNA processing > RNA modification > mRNA methylation
Child terms with annotated genes: RNA processing > RNA modification > mRNA methylation > N6-methyladenosine methylation reading > methylation reader (ECT) (22)

RNA processing > RNA modification > mRNA methylation > N6-methyladenosine methylation reading > methylation reader (ECT) (22):
- GWHGAZTO000587
- GWHGAZTO002427
- GWHGAZTO004397
- GWHGAZTO022208
- GWHGAZTO023730
- GWHGAZTO026668
- GWHGAZTO027871
- GWHGAZTO031338
- GWHGAZTO032355
- GWHGAZTO042231
- GWHGAZTO047217
- GWHGAZTO049732
- GWHGAZTO054827
- GWHGAZTO056737
- GWHGAZTO073913
- GWHGAZTO076567
- GWHGAZTO077755
- GWHGAZTO081033
- GWHGAZTO081419
- GWHGAZTO089894
- GWHGAZTO093933
- GWHGAZTO096308
